Amino acid metabolism > biosynthesis > glutamate family > histidine > phosphoribosyl-formimino-AICAR-phosphate isomerase
Pisum sativum, MapMan bin assignment (PLAZA 5.0)

Identifier: 4.1.1.2.4
Parent bin: Amino acid metabolism > biosynthesis > glutamate family > histidine

Genes assigned to this bin (1):
- Psat1g201080
